Carbohydrate-active enzymes of one genome, by CAZy family (locus or protein name [GenBank protein]).
Glycoside Hydrolases (GH) in 55 proteins; GlycosylTransferases (GT) in 42 proteins; Polysaccharide Lyases (PL) in 3 proteins; Carbohydrate Esterases (CE) in 4 proteins; Carbohydrate-Binding Modules (CBM) in 9 proteins

GH1
  L3Q72_20975 [WED23712.1]
  L3Q72_17165 [WED24605.1]
  L3Q72_17185 [WED24609.1]
GH2
  L3Q72_02595 [WED22311.1]
  L3Q72_11505 [WED21262.1]
GH3
  L3Q72_21905 [WED23890.1]
  L3Q72_03130 (NagZ) [WED22412.1]
GH4
  L3Q72_20660 [WED23649.1]
GH5
  L3Q72_08105 [WED20615.1]
GH8
  L3Q72_08295 [WED20650.1]
GH9
  L3Q72_02335 [WED22266.1]
GH13
  L3Q72_18620 [WED24890.1]
  L3Q72_18150 [WED24799.1]
  L3Q72_16625 [WED24500.1]
  L3Q72_20690 [WED23655.1]
  L3Q72_20605 [WED23638.1]
  L3Q72_18630 [WED24979.1]
  L3Q72_23145 [WED24129.1]
  L3Q72_15025 [WED24195.1]
  L3Q72_20575 (GtfA) (fragment) [WED23632.1]
  L3Q72_03495 (TreC) [WED22481.1]
  L3Q72_16370 [WED24451.1]
GH16
  L3Q72_21870 [WED23883.1]
GH23
  L3Q72_01970 (MltC) [WED22199.1]
  L3Q72_11695 (MltF) [WED23312.1]
  L3Q72_02420 [WED22283.1]
GH23+CBM50+CBM50+CBM50
  L3Q72_10990 [WED21162.1]
GH30
  L3Q72_21875 [WED23884.1]
GH31
  L3Q72_18420 [WED24850.1]
GH32
  L3Q72_17325 [WED24637.1]
  L3Q72_17240 [WED24620.1]
  L3Q72_15545 [WED24295.1]
  L3Q72_09450 [WED20868.1]
GH36
  L3Q72_11495 [WED21260.1]
  L3Q72_02600 [WED22312.1]
  L3Q72_18035 [WED24776.1]
GH38
  L3Q72_22620 (MngB) [WED24027.1]
  L3Q72_21275 (MngB) [WED23770.1]
GH65
  L3Q72_17260 [WED24624.1]
  L3Q72_18255 [WED24819.1]
GH73
  L3Q72_10590 (FlgJ) [WED21085.1]
GH77
  L3Q72_18675 (MalQ) [WED24900.1]
  L3Q72_22430 (MalQ) [WED23990.1]
GH94
  L3Q72_02330 [WED22265.1]
GH102
  L3Q72_11400 (MltA) [WED21241.1]
GH103
  L3Q72_04050 [WED22577.1]
GH149
  L3Q72_21855 [WED23881.1]
GH161
  L3Q72_07715 [WED20542.1]
GHnc
  L3Q72_07325 [WED23196.1]
  L3Q72_04565 (MltG) [WED22678.1]
  L3Q72_03535 [WED23271.1]
GT1
  L3Q72_01710 [WED22162.1]
GT2
  L3Q72_23315 [WED24160.1]
  L3Q72_00735 [WED23257.1]
  L3Q72_03015 [WED22390.1]
  L3Q72_08310 (BcsA) [WED20653.1]
  L3Q72_00895 [WED22005.1]
  L3Q72_23250 [WED24150.1]
  L3Q72_23245 [WED24149.1]
  L3Q72_00790 [WED21985.1]
  L3Q72_00875 [WED22001.1]
  L3Q72_01060 (fragment) [WED22036.1]
  L3Q72_23280 [WED24156.1]
  L3Q72_20520 [WED23622.1]
  L3Q72_08255 [WED20643.1]
  L3Q72_23260 [WED24152.1]
  L3Q72_20490 [WED23616.1]
  L3Q72_02085 [WED22218.1]
  L3Q72_08110 [WED20616.1]
GT4
  L3Q72_00980 [WED22022.1]
  L3Q72_20685 [WED23654.1]
  L3Q72_08210 [WED20635.1]
  L3Q72_00930 [WED22012.1]
  L3Q72_00855 [WED21997.1]
  L3Q72_00865 [WED21999.1]
  L3Q72_00805 [WED21988.1]
  L3Q72_08220 [WED20637.1]
GT5
  L3Q72_22420 (GlgA) [WED23988.1]
GT9
  L3Q72_00730 [WED21975.1]
  L3Q72_00795 (WaaF) [WED21986.1]
  L3Q72_00800 [WED21987.1]
GT19
  L3Q72_11035 (LpxB) [WED21171.1]
GT26
  L3Q72_08100 [WED20614.1]
GT28
  L3Q72_12440 (MurG) [WED21430.1]
GT30
  L3Q72_00775 (WaaA) [WED21982.1]
GT32
  L3Q72_00780 [WED21983.1]
GT35
  L3Q72_18680 [WED24901.1]
GT51
  L3Q72_13635 [WED21634.1]
  L3Q72_02940 (MrcB) [WED22376.1]
GT119
  L3Q72_03540 (RodA) [WED22489.1]
GTnc
  L3Q72_01065 [WED22037.1]
  L3Q72_01070 [WED22038.1]
  L3Q72_00885 [WED22003.1]
PL17
  L3Q72_20035 [WED23533.1]
  L3Q72_20040 [WED23534.1]
CE9
  L3Q72_10065 (NagA) [WED20983.1]
  L3Q72_18870 (NagA) [WED24938.1]
  L3Q72_18930 (NagA) [WED24946.1]
CE11
  L3Q72_12415 (LpxC) [WED21425.1]
CBM32+PL7
  L3Q72_10170 [WED21004.1]
CBM34+GH13
  L3Q72_04375 (MalZ) [WED22641.1]
CBM48+GH13
  L3Q72_18670 (GlgB) [WED24899.1]
  L3Q72_18750 (GlgX) [WED24915.1]
CBM48+GH13+GH13
  L3Q72_06205 [WED22984.1]
CBM50
  L3Q72_12110 [WED21374.1]
  L3Q72_15050 [WED25009.1]
CBM50+CBM50+CBM50
  L3Q72_13440 [WED23327.1]

The entry described above is Vibrio sp. JC009.